# RNA biosynthesis > RNA polymerase II-dependent transcription > transcription co-activation > TAF module shared with SAGA/TFIId complexes > component TAF5

Organism: Setaria viridis
Source: MapMan bin assignment (PLAZA 5.0)

Genes assigned to this bin (1):
- LOC117852614 (transcription initiation factor TFIID subunit 5)

Identifier: 15.3.4.1.1
Parent bin: RNA biosynthesis > RNA polymerase II-dependent transcription > transcription co-activation > TAF module shared with SAGA/TFIId complexes
